Amino acid metabolism > degradation > branched-chain amino acid > 3-hydroxyisobutyryl-CoA hydrolase (CHY)
Physcomitrium patens, MapMan bin assignment (PLAZA 5.0)

Identifier: 4.2.7.4
Parent bin: Amino acid metabolism > degradation > branched-chain amino acid

Genes assigned to this bin (3):
- LOC112286814 (3-hydroxyisobutyryl-CoA hydrolase 1)
- LOC112281805 (3-hydroxyisobutyryl-CoA hydrolase 1)
- LOC112292939 (3-hydroxyisobutyryl-CoA hydrolase 1)
